# Mismatch repair - Immundisolibacter cernigliae
KEGG pathway gbi03430
Organism: Immundisolibacter cernigliae (Prokaryotes > Bacteria > other Gammaproteobacteria > Immundisolibacter)
The steps and any description are KEGG's general ones. This genome's genes are matched to them by orthology.
Class: Genetic Information Processing > Replication and repair

## Genes
  PG2T_15040: DNA mismatch repair protein MutS [K03555]
  mutL (PG2T_10990): DNA mismatch repair protein MutL [K03572]
  PG2T_13275: hypothetical protein [K03657; EC 5.6.2.4]
  PG2T_10325: hypothetical protein [K03601; EC 3.1.11.6]
  PG2T_08130: exodeoxyribonuclease VII small subunit [K03602; EC 3.1.11.6]
  PG2T_04315: single-stranded-DNA-specific exonuclease RecJ [K07462; EC 3.1.-.-]
  PG2T_00940: single-stranded DNA-binding protein [K03111]
  PG2T_06675: single-stranded DNA-binding protein [K03111]
  PG2T_09425: DNA polymerase III subunit beta [K02338; EC 2.7.7.7]
  PG2T_05520: DNA polymerase III subunit gamma/tau [K02343; EC 2.7.7.7]
  PG2T_02510: hypothetical protein [K02340; EC 2.7.7.7]
  PG2T_04725: hypothetical protein [K02341; EC 2.7.7.7]
  PG2T_00925: DNA polymerase III subunit epsilon [K02342; EC 2.7.7.7]
  PG2T_02280: hypothetical protein [K02339; EC 2.7.7.7]
  ligA (PG2T_01560): DNA ligase (NAD(+)) LigA [K01972; EC 6.5.1.2]
